1-deoxy-D-xylulose 5-phosphate biosynthesis in Lyngbya aestuarii BL J

Class: Metabolic intermediate biosynthesis. Proteins placed by automatic annotation (unreviewed entries).

Sub-pathway: 1-deoxy-D-xylulose 5-phosphate from D-glyceraldehyde 3-phosphate and pyruvate
Step 1 of 1: 1-deoxy-D-xylulose-5-phosphate synthase (EC 2.2.1.7). Genes: dxs (M595_5837, U7Q8U6)
  D-glyceraldehyde 3-phosphate + pyruvate + H(+) = 1-deoxy-D-xylulose 5-phosphate + CO2 [RHEA:12605]
